DNA replication in Bartonella callosciuri

Class: Genetic information processing. Proteins placed by automatic annotation (unreviewed entries).

Member: ribonucleoside-diphosphate reductase (EC 1.17.4.1). Genes: HNQ69_000477 (A0A840NL46), HNQ69_000476 (A0A840NTS4)
  a 2'-deoxyribonucleoside 5'-diphosphate + [thioredoxin]-disulfide + H2O = a ribonucleoside 5'-diphosphate + [thioredoxin]-dithiol [RHEA:23252]
